# Met
Organism: Mus musculus (translated from human by orthology)
Evidence: text mining, prediction, high-throughput screens or automatic expansion of pathway diagrams; not curated as such by hand
Identifier: D3YVY2

Text-mined or predicted regulation:
- Cpd (Carboxypeptidase D) acts on Met [REACH; PMID 18046719]
- Fpr-s1 (Formyl peptide receptor-related sequence 1) acts on Met [REACH; PMID 31784636]
- Fpr2 (Formyl peptide receptor 2) acts on Met [REACH; PMID 31784636]
- Igf1r acts on Met [NetworKIN; PMID 17570479]
- Insr (Insulin receptor) acts on Met [NetworKIN; PMID 17570479]
- Kpnb1 (Importin subunit beta-1) acts on Met [NCI-PID; PMID 18073207]
- Lyn (Tyrosine-protein kinase Lyn) acts on Met [NetworKIN; PMID 17570479]
- Rab5a (Ras-related protein Rab-5A) acts on Met [NCI-PID; PMID 16423831]
- Rps6ka3 (Ribosomal protein S6 kinase alpha-3) acts on Met [NetworKIN; PMID 17570479]
- Sp3 (Transcription factor Sp3) induces transcription of Met [ExTRI, GEREDB, RegNetwork, TRED, DoRothEA confidence D; PMID 12473536, 19406933]
- Spi1 (Transcription factor PU.1) induces transcription of Met [ExTRI; PMID 19423615, 24503536]
- Creb3 induces transcription of Met [ExTRI; PMID 16953230]
- Egr1 (Early growth response protein 1) represses transcription of Met [ExTRI, GEREDB, PAZAR, DoRothEA confidence D; PMID 12569082]
- Htatip2 (Protein HTATIP2) induces transcription of Met [ExTRI; PMID 19423615]
- Rbpj (Recombining binding protein suppressor of hairless) induces transcription of Met [ExTRI; PMID 1549123]
- Sox10 (Transcription factor SOX-10) induces transcription of Met [ExTRI, GEREDB; PMID 20067553]
- Tfcp2 (Alpha-globin transcription factor CP2) induces transcription of Met [ExTRI; PMID 24150225]
- Tfe3 (Transcription factor E3) induces transcription of Met [ExTRI; PMID 17283122]
- Transcription factors without a cited paper, each regulates transcription of Met: Atf3, Cdx2, Cebpb, Cebpg, Elf3, Fosl2, Foxm1, Gata6, Grhl2, Hnf1b, Hoxb13, Irf1, Jund, Klf4, Klf6, Maff, Mybl2, Ncoa2, Ncoa3, Nfic, Nr1h2, Onecut1, Prdm1, Prox1, Spib, Tcf7l2, Terf1, Tfap4, Tp63, Tp73, Usf1, Zfp273, Zfp457, Zfp58, Zfp595, Zfp708, Zfp738, Zfp85, Znf728 [ReMap, DoRothEA confidence D]; Cebpa, Ctcf, Gata3, Prdm14, Tfap2c, Znf263 [PAZAR, DoRothEA confidence D]; E2f1 [ENCODE-proximal, PAZAR, DoRothEA confidence D]; Epas1 [ARACNe-GTEx, ReMap, DoRothEA confidence C]; Fos, Gata2, Hnf4a [PAZAR, ReMap, DoRothEA confidence B]; Fosl1 [HOCOMOCO, ReMap, DoRothEA confidence C]; Foxa1 [HOCOMOCO, PAZAR, ReMap, DoRothEA confidence B]; Foxa2, Foxo1, Runx2, Rxra [JASPAR, ReMap, DoRothEA confidence C]; Nfkb1, Stat5a, Stat5b [RegNetwork, TRED, DoRothEA confidence D]